Organism: Tessaracoccus flavescens. Proteins placed by automatic annotation (unreviewed entries).

Sub-pathway: FMN from riboflavin (ATP route)
Step 1 of 1: riboflavin kinase (EC 2.7.1.26); FAD synthase (EC 2.7.7.2). Genes: BW733_01400 (A0A1Q2CUC0)
  riboflavin + ATP = FMN + ADP + H(+) [RHEA:14357]
  FMN + ATP + H(+) = FAD + diphosphate [RHEA:17237]

Pathway: FMN biosynthesis (cofactor biosynthesis) in Tessaracoccus flavescens.
